Pathway: Steroid degradation - Cupriavidus metallidurans
KEGG pathway rme00984
Organism: Cupriavidus metallidurans (Prokaryotes > Bacteria > Betaproteobacteria > Cupriavidus)
Genes are placed on KEGG's reference pathway by orthology. The organism may not use every step.
Class: Metabolism > Xenobiotics biodegradation and metabolism

Reactions
* Androsta-1,4-diene-3,17-dione => 9alpha-Hydroxyandrosta-1,4-diene-3,17-dione. Androsta-1,4-diene-3,17-dione + 2 Reduced ferredoxin + 2 H+ + Oxygen <=> 9alpha-Hydroxyandrosta-1,4-diene-3,17-dione + 2 Oxidized ferredoxin + H2O (R09860, EC 1.14.15.30). Catalysed by 3-ketosteroid 9alpha-monooxygenase subunit B: Rmet_0543.
* (2E)-3-[(3aS,4S,5R,7aS)-5-Hydroxy-7a-methyl-1-oxooctahydro-1H-inden-4-yl]prop-2-enoyl-CoA => 3-[(3aS,4S,5R,7aS)-5-Hydroxy-7a-methyl-1-oxooctahydro-1H-inden-4-yl]-3-hydroxypropanoyl-CoA. (2E)-3-[(3aS,4S,5R,7aS)-5-Hydroxy-7a-methyl-1-oxooctahydro-1H-inden-4-yl]prop-2-enoyl-CoA + H2O <=> 3-[(3aS,4S,5R,7aS)-5-Hydroxy-7a-methyl-1-oxooctahydro-1H-inden-4-yl]-3-hydroxypropanoyl-CoA (R13477, EC 4.2.1.-). Catalysed by enoyl-CoA hydratase: Rmet_0947.
* 3-[(3aS,4S,5R,7aS)-5-Hydroxy-7a-methyl-1-oxooctahydro-1H-inden-4-yl]-3-oxopropanoyl-CoA => Acetyl-CoA + (3aS,4S,5R,7aS)-5-Hydroxy-7a-methyl-1-oxooctahydro-1H-indene-4-carboxyl-CoA. 3-[(3aS,4S,5R,7aS)-5-Hydroxy-7a-methyl-1-oxooctahydro-1H-inden-4-yl]-3-oxopropanoyl-CoA + CoA <=> (3aS,4S,5R,7aS)-5-Hydroxy-7a-methyl-1-oxooctahydro-1H-indene-4-carboxyl-CoA + Acetyl-CoA (R13479, EC 2.3.1.16). Catalysed by acetyl-CoA acyltransferase: fadA (Rmet_0387), atoB (Rmet_1853), paaE (Rmet_5156), Rmet_5432.
* 9-Carboxy-6-methyl-3,7-dioxononanoyl-CoA => Acetyl-CoA + 7-Carboxy-4-methyl-5-oxoheptanoyl-CoA. 9-Carboxy-6-methyl-3,7-dioxononanoyl-CoA + CoA <=> 7-Carboxy-4-methyl-5-oxoheptanoyl-CoA + Acetyl-CoA (R13483, EC 2.3.1.16). Catalysed by acetyl-CoA acyltransferase: fadA, atoB, paaE, Rmet_5432.
* (2E)-7-Carboxy-4-methyl-5-oxohept-2-enoyl-CoA => 7-Carboxy-3-hydroxy-4-methyl-5-oxoheptanoyl-CoA. (2E)-7-Carboxy-4-methyl-5-oxohept-2-enoyl-CoA + H2O <=> 7-Carboxy-3-hydroxy-4-methyl-5-oxoheptanoyl-CoA (R13485, EC 4.2.1.-). Catalysed by enoyl-CoA hydratase: Rmet_0841.
* (25R)-3-Oxocholest-4-en-26-oyl-CoA <=> (25S)-3-Oxocholest-4-en-26-oyl-CoA (R13462, EC 5.1.99.4). Catalysed by alpha-methylacyl-CoA racemase: Rmet_2536, Rmet_2692, Rmet_5019, Rmet_5435, Rmet_5525, Rmet_5535, Rmet_5556.
* 2-Hydroxy-cis-hex-2,4-dienoate => 4-Hydroxy-2-oxohexanoic acid. 2-Hydroxy-cis-hex-2,4-dienoate + H2O <=> 4-Hydroxy-2-oxohexanoic acid (R05864, EC 4.2.1.132). Catalysed by 2-oxopent-4-enoate/cis-2-oxohex-4-enoate hydratase: xylJ (Rmet_1321).
* 4-Hydroxy-2-oxohexanoic acid => Pyruvate + Propanal. Propanal + Pyruvate <=> 4-Hydroxy-2-oxohexanoic acid (R05298, EC 4.1.3.43). Catalysed by 4-hydroxy-2-oxovalerate/4-hydroxy-2-oxohexanoate aldolase: bphI (Rmet_1319).
* Propanal <=> Propanoyl-CoA. Propanal + NAD+ + CoA <=> Propanoyl-CoA + NADH + H+ (R09097, EC 1.2.1.87). Catalysed by acetaldehyde/propanal dehydrogenase: mhpF (Rmet_1320).
* 3,24-Dioxocholest-4-en-26-oyl-CoA => Propanoyl-CoA + 3-Oxochol-4-en-24-oyl-CoA. 3,24-Dioxocholest-4-en-26-oyl-CoA + CoA <=> 3-Oxochol-4-en-24-oyl-CoA + Propanoyl-CoA (R13467, EC 2.3.1.16). Catalysed by acetyl-CoA acyltransferase: fadA, atoB, paaE, Rmet_5432.
* 3,22-Dioxochol-4-en-24-oyl-CoA => Acetyl-CoA + 3-Oxopregnene-20-carboxyl-CoA. 3,22-Dioxochol-4-en-24-oyl-CoA + CoA <=> 3-Oxopregnene-20-carboxyl-CoA + Acetyl-CoA (R13471, EC 2.3.1.16). Catalysed by acetyl-CoA acyltransferase: fadA, atoB, paaE, Rmet_5432.
